L-methionine biosynthesis via salvage pathway in Oceanicella actignis

Class: Amino-acid biosynthesis. Proteins placed by automatic annotation (unreviewed entries).

Sub-pathway: L-methionine from S-methyl-5-thio-alpha-D-ribose 1-phosphate
Step 1 of 6: S-methyl-5-thioribose-1-phosphate isomerase (EC 5.3.1.23). Genes: mtnA (SAMN05216200_102469, A0A1M7SID6)
  5-(methylsulfanyl)-alpha-D-ribose 1-phosphate = 5-(methylsulfanyl)-D-ribulose 1-phosphate [RHEA:19989]
  5-deoxy-alpha-D-ribose 1-phosphate = 5-deoxy-D-ribulose 1-phosphate [RHEA:61296]
